7,8-dihydroneopterin triphosphate biosynthesis in Streptomyces swartbergensis

Class: Cofactor biosynthesis. Proteins placed by automatic annotation (unreviewed entries).

Sub-pathway: 7,8-dihydroneopterin triphosphate from GTP
Step 1 of 1: GTP cyclohydrolase I (EC 3.5.4.16). Genes: folE (CA983_33275, A0A243RKS7), folE (CA983_26600, A0A243RYH2)
  GTP + H2O = 7,8-dihydroneopterin 3'-triphosphate + formate + H(+) [RHEA:17473]
